Chloroalkane and chloroalkene degradation - Tessaracoccus aquimaris
KEGG pathway tes00625
Organism: Tessaracoccus aquimaris (Prokaryotes > Bacteria > Actinomycetota > Tessaracoccus)
Derived from the reference map by orthology, which does not show that the pathway is active here.
Class: Metabolism > Xenobiotics biodegradation and metabolism

Reactions:
  Chloroacetaldehyde => Chloroacetic acid. Chloroacetaldehyde + NAD+ + H2O <=> Chloroacetic acid + NADH + H+ (R05286, EC 1.2.1.3). Catalysed by aldehyde dehydrogenase (NAD+): BW730_08425.
  trans-3-Chloro-2-propene-1-ol => trans-3-Chloroallyl aldehyde. trans-3-Chloro-2-propene-1-ol + NAD+ <=> trans-3-Chloroallyl aldehyde + NADH + H+ (R05233, EC 1.1.1.1). Catalysed by alcohol dehydrogenase, propanol-preferring: BW730_08030.
  trans-3-Chloroallyl aldehyde => trans-3-Chloroacrylic acid. trans-3-Chloroallyl aldehyde + H2O <=> trans-3-Chloroacrylic acid + 2 H+ (R05237, EC 1.2.1.3). Catalysed by aldehyde dehydrogenase (NAD+): BW730_08425.
  cis-3-Chloro-2-propene-1-ol => cis-3-Chloroallyl aldehyde. cis-3-Chloro-2-propene-1-ol + NAD+ <=> cis-3-Chloroallyl aldehyde + NADH + H+ (R05234, EC 1.1.1.1). Catalysed by alcohol dehydrogenase, propanol-preferring: BW730_08030.
  cis-3-Chloroallyl aldehyde => cis-3-Chloroacrylic acid. cis-3-Chloroallyl aldehyde + H2O <=> cis-3-Chloroacrylic acid + 2 H+ (R05238, EC 1.2.1.3). Catalysed by aldehyde dehydrogenase (NAD+): BW730_08425.
